# Phenylalanine, tyrosine and tryptophan biosynthesis - Brenneria nigrifluens
KEGG pathway bng00400
Organism: Brenneria nigrifluens (Prokaryotes > Bacteria > Enterobacteria > Brenneria)
Derived from the reference map by orthology, which does not show that the pathway is active here.
Class: Metabolism > Amino acid metabolism

Shikimate pathway, phosphoenolpyruvate + erythrose-4P => chorismate (module M00022, complete in this genome):
Step 1: Phosphoenolpyruvate + D-Erythrose 4-phosphate => 2-Dehydro-3-deoxy-D-arabino-heptonate 7-phosphate. Phosphoenolpyruvate + D-Erythrose 4-phosphate + H2O <=> 2-Dehydro-3-deoxy-D-arabino-heptonate 7-phosphate + Orthophosphate (R01826, EC 2.5.1.54). Catalysed by 3-deoxy-7-phosphoheptulonate synthase: EH206_05260, EH206_15425.
Step 2: 2-Dehydro-3-deoxy-D-arabino-heptonate 7-phosphate => 3-Dehydroquinate. 2-Dehydro-3-deoxy-D-arabino-heptonate 7-phosphate <=> 3-Dehydroquinate + Orthophosphate (R03083, EC 4.2.3.4). Catalysed by 3-dehydroquinate synthase: EH206_02010.
Step 3: 3-Dehydroquinate <=> 3-Dehydroshikimate. 3-Dehydroquinate <=> 3-Dehydroshikimate + H2O (R03084, EC 4.2.1.10). Catalysed by 3-dehydroquinate dehydratase II: aroQ (EH206_20975).
Step 4: 3-Dehydroshikimate <=> Shikimate. Shikimate + NADP+ <=> 3-Dehydroshikimate + NADPH + H+ (R02413, EC 1.1.1.25). Catalysed by shikimate dehydrogenase: EH206_02415.
Step 5: Shikimate => Shikimate 3-phosphate. ATP + Shikimate <=> ADP + Shikimate 3-phosphate (R02412, EC 2.7.1.71). Catalysed by shikimate kinase: aroL (EH206_17100), aroK (EH206_02005).
Step 6: Shikimate 3-phosphate <=> 5-O-(1-Carboxyvinyl)-3-phosphoshikimate. Phosphoenolpyruvate + Shikimate 3-phosphate <=> Orthophosphate + 5-O-(1-Carboxyvinyl)-3-phosphoshikimate (R03460, EC 2.5.1.19). Catalysed by 3-phosphoshikimate 1-carboxyvinyltransferase: EH206_14010, aroA (EH206_12965).
Step 7: 5-O-(1-Carboxyvinyl)-3-phosphoshikimate => Chorismate. 5-O-(1-Carboxyvinyl)-3-phosphoshikimate <=> Chorismate + Orthophosphate (R01714, EC 4.2.3.5). Catalysed by chorismate synthase: EH206_06765.

Tryptophan biosynthesis, chorismate => tryptophan (module M00023, complete in this genome):
Step 1: Chorismate => Anthranilate. Chorismate + Ammonia <=> Anthranilate + Pyruvate + H2O (R00985, EC 4.1.3.27). Catalysed by anthranilate synthase component I: EH206_10895; anthranilate synthase component II: EH206_10900. Alternatively: Chorismate + L-Glutamine <=> Anthranilate + Pyruvate + L-Glutamate (R00986, EC 4.1.3.27). Catalysed by anthranilate synthase component I: EH206_10895; anthranilate synthase component II: EH206_10900.
Step 2: Anthranilate <=> N-(5-Phospho-D-ribosyl)anthranilate. N-(5-Phospho-D-ribosyl)anthranilate + Diphosphate <=> Anthranilate + 5-Phospho-alpha-D-ribose 1-diphosphate (R01073, EC 2.4.2.18). Catalysed by anthranilate phosphoribosyltransferase: trpD (EH206_10905).
Step 3: N-(5-Phospho-D-ribosyl)anthranilate <=> 1-(2-Carboxyphenylamino)-1-deoxy-D-ribulose 5-phosphate (R03509, EC 5.3.1.24). Catalysed by indole-3-glycerol phosphate synthase / phosphoribosylanthranilate isomerase: trpF (EH206_10910).
Step 4: 1-(2-Carboxyphenylamino)-1-deoxy-D-ribulose 5-phosphate <=> Indoleglycerol phosphate. 1-(2-Carboxyphenylamino)-1-deoxy-D-ribulose 5-phosphate <=> Indoleglycerol phosphate + CO2 + H2O (R03508, EC 4.1.1.48). Catalysed by indole-3-glycerol phosphate synthase / phosphoribosylanthranilate isomerase: trpF.
Step 5: Indoleglycerol phosphate <=> L-Tryptophan. L-Serine + Indoleglycerol phosphate <=> L-Tryptophan + D-Glyceraldehyde 3-phosphate + H2O (R02722, EC 4.2.1.20). Catalysed by tryptophan synthase alpha chain: EH206_10920; tryptophan synthase beta chain: trpB (EH206_10915).

Phenylalanine biosynthesis, chorismate => phenylpyruvate => phenylalanine (module M00024, complete in this genome):
Step 1: Chorismate <=> Prephenate (R01715, EC 5.4.99.5). Catalysed by chorismate mutase / prephenate dehydratase: EH206_05270; chorismate mutase / prephenate dehydrogenase: EH206_05265.
Step 2: Prephenate => Phenylpyruvate. Prephenate <=> Phenylpyruvate + H2O + CO2 (R01373, EC 4.2.1.51, 4.2.1.91). Catalysed by cyclohexadienyl dehydratase: EH206_03865; chorismate mutase / prephenate dehydratase: EH206_05270.
Step 3: Phenylpyruvate <=> L-Phenylalanine. L-Phenylalanine + 2-Oxoglutarate <=> Phenylpyruvate + L-Glutamate (R00694, EC 2.6.1.1, 2.6.1.57, 2.6.1.9). Catalysed by aspartate aminotransferase: EH206_14745; aspartate aminotransferase: EH206_12775; histidinol-phosphate aminotransferase: hisC (EH206_18785), EH206_12920; aromatic-amino-acid transaminase: EH206_03850.

Tyrosine biosynthesis, chorismate => HPP => tyrosine (module M00025, complete in this genome):
Step 1: Chorismate <=> Prephenate. Reaction R01715 (EH206_05270, EH206_05265), as in step 1 of module M00024.
Step 2: Prephenate <=> 3-(4-Hydroxyphenyl)pyruvate. Prephenate + NAD+ <=> 3-(4-Hydroxyphenyl)pyruvate + CO2 + NADH + H+ (R01728, EC 1.3.1.12). Catalysed by chorismate mutase / prephenate dehydrogenase: EH206_05265.
Step 3: 3-(4-Hydroxyphenyl)pyruvate <=> L-Tyrosine. L-Tyrosine + 2-Oxoglutarate <=> 3-(4-Hydroxyphenyl)pyruvate + L-Glutamate (R00734, EC 2.6.1.1, 2.6.1.57, 2.6.1.9). Catalysed by aspartate aminotransferase: EH206_14745; aspartate aminotransferase: EH206_12775; histidinol-phosphate aminotransferase: hisC, EH206_12920; aromatic-amino-acid transaminase: EH206_03850.

Further reactions:
Prephenate => L-Arogenate. Oxaloacetate + L-Arogenate <=> L-Aspartate + Prephenate (R01731, EC 2.6.1.57). Catalysed by aromatic-amino-acid transaminase: EH206_03850.
L-Arogenate => L-Phenylalanine. L-Arogenate <=> L-Phenylalanine + H2O + CO2 (R00691, EC 4.2.1.51, 4.2.1.91). Catalysed by cyclohexadienyl dehydratase: EH206_03865; chorismate mutase / prephenate dehydratase: EH206_05270.
Indoleglycerol phosphate <=> Indole. Indoleglycerol phosphate <=> Indole + D-Glyceraldehyde 3-phosphate (R02340, EC 4.2.1.20). Catalysed by tryptophan synthase alpha chain: EH206_10920; tryptophan synthase beta chain: trpB.
Indole => L-Tryptophan. L-Serine + Indole <=> L-Tryptophan + H2O (R00674, EC 4.2.1.20). Catalysed by tryptophan synthase alpha chain: EH206_10920; tryptophan synthase beta chain: trpB.

Modules complete in this genome:
Shikimate pathway, phosphoenolpyruvate + erythrose-4P => chorismate (M00022)
Tryptophan biosynthesis, chorismate => tryptophan (M00023)
Phenylalanine biosynthesis, chorismate => phenylpyruvate => phenylalanine (M00024)
Tyrosine biosynthesis, chorismate => HPP => tyrosine (M00025)
